Pathway: Vitamin B6 metabolism - Oryzias melastigma (Indian medaka)
KEGG pathway oml00750
Organism: Oryzias melastigma (Indian medaka) (Eukaryotes > Animals > Fishes > other Teleostei)
Genes are placed on KEGG's reference pathway by orthology. The organism may not use every step.
Class: Metabolism > Metabolism of cofactors and vitamins

Reactions
* 2-Oxo-3-hydroxy-4-phosphobutanoate <=> O-Phospho-4-hydroxy-L-threonine. O-Phospho-4-hydroxy-L-threonine + 2-Oxoglutarate <=> 2-Oxo-3-hydroxy-4-phosphobutanoate + L-Glutamate (R05085, EC 2.6.1.52). Catalysed by phosphoserine aminotransferase: psat1 (112148331).
* Pyridoxine phosphate => Pyridoxal phosphate. Pyridoxine phosphate + Oxygen <=> Hydrogen peroxide + Pyridoxal phosphate (R00278, EC 1.4.3.5). Catalysed by pyridoxamine 5'-phosphate oxidase: pnpo (112154412).
* Pyridoxal => Pyridoxal phosphate. ATP + Pyridoxal <=> ADP + Pyridoxal phosphate (R00174, EC 2.7.1.35). Catalysed by pyridoxine kinase: pdxkb (112138732), 112154750.
* Pyridoxal phosphate => Pyridoxal. Pyridoxal phosphate + H2O <=> Pyridoxal + Orthophosphate (R00173, EC 3.1.3.74). Catalysed by pyridoxal phosphatase: 112148098; pyridoxal phosphate phosphatase PHOSPHO2: phospho2 (112161176).
* Pyridoxal => 4-Pyridoxate. Pyridoxal + Oxygen + H2O <=> 4-Pyridoxate + Hydrogen peroxide (R01709, EC 1.2.3.1). Catalysed by aldehyde oxidase: aox6 (112156643).
* Pyridoxine <=> Pyridoxal. Pyridoxine + Oxygen <=> Pyridoxal + Hydrogen peroxide (R01711, EC 1.4.3.5). Catalysed by pyridoxamine 5'-phosphate oxidase: pnpo.
* Pyridoxine => Pyridoxine phosphate. ATP + Pyridoxine <=> ADP + Pyridoxine phosphate (R01909, EC 2.7.1.35). Catalysed by pyridoxine kinase: pdxkb, 112154750.
* Pyridoxine phosphate => Pyridoxine. Pyridoxine + Orthophosphate <=> Pyridoxine phosphate + H2O (R01911, EC 3.1.3.74). Catalysed by pyridoxal phosphatase: 112148098; pyridoxal phosphate phosphatase PHOSPHO2: phospho2.
* Pyridoxamine phosphate => Pyridoxal phosphate. Pyridoxamine phosphate + H2O + Oxygen <=> Pyridoxal phosphate + Ammonia + Hydrogen peroxide (R00277, EC 1.4.3.5). Catalysed by pyridoxamine 5'-phosphate oxidase: pnpo.
* Pyridoxamine <=> Pyridoxal. Pyridoxamine + H2O + Oxygen <=> Pyridoxal + Ammonia + Hydrogen peroxide (R01710, EC 1.4.3.5). Catalysed by pyridoxamine 5'-phosphate oxidase: pnpo.
* Pyridoxamine => Pyridoxamine phosphate. ATP + Pyridoxamine <=> ADP + Pyridoxamine phosphate (R02493, EC 2.7.1.35). Catalysed by pyridoxine kinase: pdxkb, 112154750.
* Pyridoxamine phosphate => Pyridoxamine. Pyridoxamine + Orthophosphate <=> Pyridoxamine phosphate + H2O (R02494, EC 3.1.3.74). Catalysed by pyridoxal phosphatase: 112148098; pyridoxal phosphate phosphatase PHOSPHO2: phospho2.
